Phenylalanine, tyrosine and tryptophan biosynthesis - Campylobacter hyointestinalis
KEGG pathway chyo00400
Organism: Campylobacter hyointestinalis (Prokaryotes > Bacteria > Campylobacterota > Campylobacter)
Derived from the reference map by orthology, which does not show that the pathway is active here.
Class: Metabolism > Amino acid metabolism

Shikimate pathway, phosphoenolpyruvate + erythrose-4P => chorismate (module M00022, complete in this genome)
1) Phosphoenolpyruvate + D-Erythrose 4-phosphate => 2-Dehydro-3-deoxy-D-arabino-heptonate 7-phosphate. Phosphoenolpyruvate + D-Erythrose 4-phosphate + H2O <=> 2-Dehydro-3-deoxy-D-arabino-heptonate 7-phosphate + Orthophosphate (R01826, EC 2.5.1.54). Catalysed by 3-deoxy-7-phosphoheptulonate synthase: aroG (CHH_1030).
2) 2-Dehydro-3-deoxy-D-arabino-heptonate 7-phosphate => 3-Dehydroquinate. 2-Dehydro-3-deoxy-D-arabino-heptonate 7-phosphate <=> 3-Dehydroquinate + Orthophosphate (R03083, EC 4.2.3.4). Catalysed by 3-dehydroquinate synthase: aroB (CHH_0965).
3) 3-Dehydroquinate <=> 3-Dehydroshikimate. 3-Dehydroquinate <=> 3-Dehydroshikimate + H2O (R03084, EC 4.2.1.10). Catalysed by 3-dehydroquinate dehydratase II: aroD (CHH_1543).
4) 3-Dehydroshikimate <=> Shikimate. Shikimate + NADP+ <=> 3-Dehydroshikimate + NADPH + H+ (R02413, EC 1.1.1.25). Catalysed by shikimate dehydrogenase: aroE (CHH_0622).
5) Shikimate => Shikimate 3-phosphate. ATP + Shikimate <=> ADP + Shikimate 3-phosphate (R02412, EC 2.7.1.71). Catalysed by shikimate kinase: aroK (CHH_1346).
6) Shikimate 3-phosphate <=> 5-O-(1-Carboxyvinyl)-3-phosphoshikimate. Phosphoenolpyruvate + Shikimate 3-phosphate <=> Orthophosphate + 5-O-(1-Carboxyvinyl)-3-phosphoshikimate (R03460, EC 2.5.1.19). Catalysed by 3-phosphoshikimate 1-carboxyvinyltransferase: aroA (CHH_1261).
7) 5-O-(1-Carboxyvinyl)-3-phosphoshikimate => Chorismate. 5-O-(1-Carboxyvinyl)-3-phosphoshikimate <=> Chorismate + Orthophosphate (R01714, EC 4.2.3.5). Catalysed by chorismate synthase: aroC (CHH_1720).

Tryptophan biosynthesis, chorismate => tryptophan (module M00023, complete in this genome)
1) Chorismate => Anthranilate. Chorismate + Ammonia <=> Anthranilate + Pyruvate + H2O (R00985, EC 4.1.3.27). Catalysed by anthranilate synthase component I: trpE (CHH_1462); anthranilate synthase/phosphoribosyltransferase: trpDG (CHH_1461). Alternatively: Chorismate + L-Glutamine <=> Anthranilate + Pyruvate + L-Glutamate (R00986, EC 4.1.3.27). Catalysed by anthranilate synthase component I: trpE; anthranilate synthase/phosphoribosyltransferase: trpDG.
2) Anthranilate <=> N-(5-Phospho-D-ribosyl)anthranilate. N-(5-Phospho-D-ribosyl)anthranilate + Diphosphate <=> Anthranilate + 5-Phospho-alpha-D-ribose 1-diphosphate (R01073, EC 2.4.2.18). Catalysed by anthranilate synthase/phosphoribosyltransferase: trpDG.
3) N-(5-Phospho-D-ribosyl)anthranilate <=> 1-(2-Carboxyphenylamino)-1-deoxy-D-ribulose 5-phosphate (R03509, EC 5.3.1.24). Catalysed by phosphoribosylanthranilate isomerase: trpF (CHH_1460).
4) 1-(2-Carboxyphenylamino)-1-deoxy-D-ribulose 5-phosphate <=> Indoleglycerol phosphate. 1-(2-Carboxyphenylamino)-1-deoxy-D-ribulose 5-phosphate <=> Indoleglycerol phosphate + CO2 + H2O (R03508, EC 4.1.1.48). Catalysed by indole-3-glycerol phosphate synthase: trpC (CHH_0844).
5) Indoleglycerol phosphate <=> L-Tryptophan. L-Serine + Indoleglycerol phosphate <=> L-Tryptophan + D-Glyceraldehyde 3-phosphate + H2O (R02722, EC 4.2.1.20). Catalysed by tryptophan synthase alpha chain: trpA (CHH_1458); tryptophan synthase beta chain: trpB (CHH_1459).

Tyrosine biosynthesis, chorismate => HPP => tyrosine (module M00025, partly present)
1) Chorismate <=> Prephenate (R01715, EC 5.4.99.5). Catalysed by chorismate mutase / prephenate dehydratase: pheA (CHH_0262).
2) Prephenate <=> 3-(4-Hydroxyphenyl)pyruvate. Prephenate + NAD+ <=> 3-(4-Hydroxyphenyl)pyruvate + CO2 + NADH + H+ (R01728, EC 1.3.1.12). Catalysed by prephenate dehydrogenase: tyrA (CHH_1536).
3) 3-(4-Hydroxyphenyl)pyruvate <=> L-Tyrosine. L-Tyrosine + 2-Oxoglutarate <=> 3-(4-Hydroxyphenyl)pyruvate + L-Glutamate (R00734, EC 2.6.1.1, 2.6.1.9). Catalysed by aspartate aminotransferase: aspB (CHH_0959); histidinol-phosphate aminotransferase: hisC (CHH_0261).

Further reactions
Prephenate => Phenylpyruvate. Prephenate <=> Phenylpyruvate + H2O + CO2 (R01373, EC 4.2.1.51). Catalysed by chorismate mutase / prephenate dehydratase: pheA.
Phenylpyruvate <=> L-Phenylalanine. L-Phenylalanine + 2-Oxoglutarate <=> Phenylpyruvate + L-Glutamate (R00694, EC 2.6.1.1, 2.6.1.9). Catalysed by aspartate aminotransferase: aspB; histidinol-phosphate aminotransferase: hisC.
L-Arogenate => L-Phenylalanine. L-Arogenate <=> L-Phenylalanine + H2O + CO2 (R00691, EC 4.2.1.51). Catalysed by chorismate mutase / prephenate dehydratase: pheA.
Indoleglycerol phosphate <=> Indole. Indoleglycerol phosphate <=> Indole + D-Glyceraldehyde 3-phosphate (R02340, EC 4.2.1.20). Catalysed by tryptophan synthase alpha chain: trpA; tryptophan synthase beta chain: trpB.
Indole => L-Tryptophan. L-Serine + Indole <=> L-Tryptophan + H2O (R00674, EC 4.2.1.20). Catalysed by tryptophan synthase alpha chain: trpA; tryptophan synthase beta chain: trpB.

Modules complete in this genome
Shikimate pathway, phosphoenolpyruvate + erythrose-4P => chorismate (M00022)
Tryptophan biosynthesis, chorismate => tryptophan (M00023)
